Organism: Zea mays
Source: CornCyc table of 20230103 (computationally predicted pathway/genome database)

Reaction steps:
1. β-L-arabinopyranose + ATP => β-L-arabinose 1-phosphate + ADP + H+ (EC 2.7.1.46)
   enzyme: arabinose kinase, encoded by Zm00001eb145120, Zm00001eb195690, Zm00001eb208110, Zm00001eb227090, Zm00001eb315700, Zm00001eb347750
2. H+ + β-L-arabinose 1-phosphate + UTP => UDP-β-L-arabinopyranose + diphosphate (EC 2.7.7.37)
   no enzyme is linked to this step in the database

Genes (6): Zm00001eb145120, Zm00001eb195690, Zm00001eb208110, Zm00001eb227090, Zm00001eb315700, Zm00001eb347750

Pathway name: UDP-β-L-arabinose biosynthesis II (from β-L-arabinose)

Identifier: PWY-82
Synonyms: UDP-L-arabinose biosynthesis (salvage pathway)
Pathway class: UDP-sugar Biosynthesis
Evidence in the reference record: experimental
References: PMID 14426659, 10517829, 15326166

Summary (from the reference record of this pathway):
General Information: L-Arabinose, the 4-epimer of D-xylose, is a monosaccharide found primarily in plants. It is mainly present in cell wall polymers such as pectic (rhamnogalacturonan I, rhamnogalacturonan II) and hemicellulosic (xylan, xyloglucan) components, as well as in the glycosyl-moieties of proteins such as arabinogalactan proteins and extensions [PMID 10517829, 10640355]. Although little is known of the incorporation of arabinose into these polymers or the contribution of the arabinosyl-substituents to the functions of the wall polymers, it has been demonstrated that arabinose-containing polymers are derived from UDP-L-arabinose, the activated sugar used by arabinosyltransferases. The formation of UDP-L-arabinose occurs via two routes: a) a salvage pathway leading to the formation of UDP-L-arabinose from free arabinose (this pathway), and b) a de novo synthesis route involving the epimerisation of UDP-D-xylose by a UDP-D-xylose 4-epimerase (UDP-β-L-arabinose biosynthesis I (from UDP-α-D-xylose)). In plants, the primary role of the sugar salvage pathways is presumed to be in the recycling of sugars derived from the turnover of macromolecules such as polysaccharides, galactolipids and proteoglycans, which have sugar components. Key Notes on the Enzymes: Numerous bacterial, fungal, and mammalian sugar kinase genes have been isolated and have led to the identification of three evolutionarily distinct gene families: hexokinase, ribokinase and galactokinase families. In plants, few enzymes of the galactokinase have been described: both galactokinase and arabinokinase activities have been reported in cell-free preparations from seedlings of Phaseolus aureus [PMID 14426659, 165743]; additionally, the Arabidopsis thaliana ARA1 gene encoding an arabinose kinase (its activity was detected in crude extracts) has been cloned. The formation of UDP-L-arabinose at the end of the salvage pathway is achieved by a UDP-L-arabinose pyrophosphorylase. An enzyme with such activity has been purified from pea sprouts. This enzyme (USP for 'UDP-sugar pyrophosphorylase') was shown to have a broad range of monosaccharide substrates [PMID 15326166]. Important Note: In cell wall the majority of arabinose is in a furanose, not pyranose, configuration.
